Organism: Pelagivirga sediminicola. Proteins placed by automatic annotation (unreviewed entries).

Sub-pathway: (R)-pantoate from 3-methyl-2-oxobutanoate
Step 1 of 2: 3-methyl-2-oxobutanoate hydroxymethyltransferase (EC 2.1.2.11). Genes: panB (DC366_14305, A0A2T7G4F6)
  (6R)-5,10-methylene-5,6,7,8-tetrahydrofolate + 3-methyl-2-oxobutanoate + H2O = 2-dehydropantoate + (6S)-5,6,7,8-tetrahydrofolate [RHEA:11824]

Sub-pathway: (R)-pantothenate from (R)-pantoate and beta-alanine
Step 1 of 1: pantoate--beta-alanine ligase (AMP-forming) (EC 6.3.2.1). Genes: panC (DC366_14310, A0A2T7G4E7)
  (R)-pantoate + beta-alanine + ATP = (R)-pantothenate + AMP + diphosphate + H(+) [RHEA:10912]

Pathway: (R)-pantothenate biosynthesis (cofactor biosynthesis) in Pelagivirga sediminicola.
